Phosphotransferase system (PTS) - Marinobacter salinus
KEGG pathway msq02060
Organism: Marinobacter salinus (Prokaryotes > Bacteria > other Gammaproteobacteria > Marinobacter)
The steps and any description are KEGG's general ones. This genome's genes are matched to them by orthology.
Class: Environmental Information Processing > Membrane transport

[Interactions and regulation (reference wiring, genes placed by orthology)]
- BKP64_12020 [ptsP] activates BKP64_02190 [ptsO] by phosphorylation.
- BKP64_02190 [ptsO] activates BKP64_02200 [ptsN] by phosphorylation.
- Nitrogen is linked to BKP64_02200 [ptsN] (relation type not given).

[Genes]
- BKP64_12020: phosphoenolpyruvate--protein phosphotransferase [K08484; EC 2.7.3.9]
- BKP64_02190: phosphocarrier protein HPr [K08485]
- BKP64_02200: PTS IIA-like nitrogen-regulatory protein PtsN [K02806; EC 2.7.1.-]
